Cholesterol metabolism in Enterococcus gallinarum ERR2221324
Subsystem of AGORA2 Enterococcus gallinarum ERR2221324, a genome-scale metabolic model of Enterococcus gallinarum ERR2221324, version 2.01. It holds 5 reactions and 6 genes.

reaction | equation | compartment | EC | gene rule | PMID
DMATT: Dimethylallyltranstransferase | Dimethylallyl diphosphate + Isopentenyl diphosphate → Geranyl diphosphate + Diphosphate | cytosol | 2.5.1.1 | unknown genes and ERR2221324.contigs.RAST.CDS.2783 | -
GRTT: Geranyltranstransferase | Geranyl diphosphate + Isopentenyl diphosphate → Farnesyl diphosphate + Diphosphate | cytosol | 2.5.1.10 | unknown genes and ERR2221324.contigs.RAST.CDS.2783 | -
FRDPFT: farnesyl-diphosphate:farnesyl-diphosphate farnesyltransferase (4,4-diapophytoene forming) | 2 Farnesyl diphosphate → Dehydrosqualene + 2 Diphosphate | cytosol | - | ERR2221324.contigs.RAST.CDS.2840 | -
FRTT: Farnesyltranstransferase | Farnesyl diphosphate + Isopentenyl diphosphate → 2-trans,6-trans,10-trans-geranylgeranyl diphosphate(3-) + Diphosphate | cytosol | 2.5.1.29 | (ERR2221324.contigs.RAST.CDS.1661 or ERR2221324.contigs.RAST.CDS.799) or ERR2221324.contigs.RAST.CDS.1662 | -
FT: Farnesyltranstransferase (Trans, Trans, Cis-Geranylgeranyl Diphosphate-Generating) | Farnesyl diphosphate + Isopentenyl diphosphate → Diphosphate + trans,trans,cis-Geranylgeranyl diphosphate | cytosol | 2.5.1.- | ERR2221324.contigs.RAST.CDS.1392 | -